Pathway: Phosphotransferase system (PTS) - Nibricoccus aquaticus HZ-65
KEGG pathway vbh02060
Organism: Nibricoccus aquaticus HZ-65 (Prokaryotes > Bacteria > Verrucomicrobiota > Nibricoccus)
The steps and any description are KEGG's general ones. This genome's genes are matched to them by orthology.
Class: Environmental Information Processing > Membrane transport

The phosphoenolpyruvate (PEP)-dependent phosphotransferase system (PTS) is a major mechanism used by bacteria for uptake of carbohydrates, particularly hexoses, hexitols, and disaccharides, where the source of energy is from PEP. The PTS consists of two general components, enzyme I (EI) and histidine phosphocarrier protein (HPr), and of membrane-bound sugar specific permeases (enzymes II). Each enzyme II (EII) complex consists of one or two hydrophobic integral membrane domains (domains C and D) and two hydrophilic domains (domains A and B). EII complexes may exist as distinct proteins or as a single multidomain protein. The PTS catalyzes the uptake of carbohydrates and their conversion into their respective phosphoesters during transport. There are four successive phosphoryl transfers in the PTS. Initial autophosphorylation of EI, using PEP as a substrate, is followed by transfer of the phosphoryl group from EI to HPr. EIIA catalyzes the self-phosphoryl transfer from HPr after which the phosphoryl group is transferred to histidine or cysteine residues of EIIB. The sugar is transported through the membrane-bound EIIC and is phosphorylated by the appropriate sugar-specific EIIB.

## Interactions and regulation (reference wiring, genes placed by orthology)
* ptsP activates CMV30_11500 [ptsH] by phosphorylation.
* CMV30_01790 [fruK] is linked to beta-D-Fructose 1,6-bisphosphate (relation type not given).

## Genes
* ptsP (CMV30_00950): phosphoenolpyruvate--protein phosphotransferase [K08483; EC 2.7.3.9]
* CMV30_11500: phosphocarrier protein HPr [K02784]
* CMV30_01790: hypothetical protein [K00882; EC 2.7.1.56]
